# RNA biosynthesis > DNA-dependent RNA polymerase complexes

Organism: Beta vulgaris subsp. vulgaris
Source: MapMan bin assignment (MapMan store resource 534)

RNA biosynthesis > DNA-dependent RNA polymerase complexes > RNA polymerase I complex (10):
- bv_005160_kgnt
- bv2_041880_eput
- bv1_007210_xqgo
- bv1_022110_sttm
- bv9_215190_jqef
- bv1_001740_xahi
- bv4_090870_rdii
- bv1_020650_aycs
- bv7_172960_hzek
- bv1_007130_qomq

RNA biosynthesis > DNA-dependent RNA polymerase complexes > RNA polymerase II complex (9):
bv1_001740_xahi bv3_053850_jmwi bv3_065690_wkmk bv6_152650_wmri bv7_166230_wuod bv7_173160_ajon bv8_183220_jwww bv9_215190_jqef bv9_224160_zfsf

RNA biosynthesis > DNA-dependent RNA polymerase complexes > RNA polymerase III complex (10):
bv1_001740_xahi, bv1_021870_zzne, bv1_022970_wnri, bv3_055960_ergr, bv4_090870_rdii, bv5_115390_reix, bv5_119110_pisa, bv7_172960_hzek, bv9_215190_jqef, bv_002940_ijhe

RNA biosynthesis > DNA-dependent RNA polymerase complexes > RNA polymerase IV complex (9):
bv1_001740_xahi bv2_031510_yfym bv3_053850_jmwi bv3_065690_wkmk bv5_101150_qmjs bv9_203680_pmyq bv9_209220_wwjt bv9_215190_jqef bv9_224160_zfsf

RNA biosynthesis > DNA-dependent RNA polymerase complexes > RNA polymerase V complex (9):
- bv2_031510_yfym
- bv2_041340_gshh
- bv2_041610_oxhi
- bv3_053850_jmwi
- bv3_062710_wdck
- bv3_065690_wkmk
- bv9_203680_pmyq
- bv9_209220_wwjt
- bv9_224160_zfsf

RNA biosynthesis > DNA-dependent RNA polymerase complexes > RNA polymerase I/II/III/IV/V shared components (4):
- bv1_020200_esno
- bv4_071190_daud
- bv5_109730_neso
- bv7_178930_gaco

Identifier: 15.1
Parent bin: RNA biosynthesis
Child terms with annotated genes: RNA biosynthesis > DNA-dependent RNA polymerase complexes > RNA polymerase I complex (10); RNA biosynthesis > DNA-dependent RNA polymerase complexes > RNA polymerase II complex (9); RNA biosynthesis > DNA-dependent RNA polymerase complexes > RNA polymerase III complex (10); RNA biosynthesis > DNA-dependent RNA polymerase complexes > RNA polymerase IV complex (9); RNA biosynthesis > DNA-dependent RNA polymerase complexes > RNA polymerase V complex (9); RNA biosynthesis > DNA-dependent RNA polymerase complexes > RNA polymerase I/II/III/IV/V shared components (4)
